One subsystem of AGORA2 Nocardioides massiliensis GD13, a genome-scale metabolic model of Nocardioides massiliensis GD13, version 2.01: 21 reactions and 17 genes.
Reactions are grouped by the subsystem they have in other AGORA2 strains.

reaction | equation | compartment | EC | gene rule | PMID
5-deoxyadenosine nuclosidase | 5-Deoxyadenosine + H2O => 5-deoxyribose + Adenine | cytoplasm | - | - | -
acetylornithine transaminase | N(2)-acetyl-L-ornithine + 2-Oxoglutarate <=> 2-acetamido-5-oxopentanoate + L-glutamate | cytoplasm | 2.6.1.11 | Nocardioides_massiliensis_GD13.RAST.CDS.2247 | -
glutamate 5-kinase | ATP + L-glutamate => ADP + L-Glutamate 5-phosphate | cytoplasm | 2.7.2.11 | Nocardioides_massiliensis_GD13.RAST.CDS.2012 | -
Glutamate-5-semialdehyde dehydrogenase, reversible | L-Glutamate 5-phosphate + H+ + NADPH <=> L-Glutamate 5-semialdehyde + NADP+ + phosphate | cytoplasm | 1.2.1.41 | Nocardioides_massiliensis_GD13.RAST.CDS.2010 | -
ornithine transacetylase | N(2)-acetyl-L-ornithine + L-glutamate <=> N-acetyl-L-glutamate(2-) + Ornithine | cytoplasm | 2.3.1.35 | Nocardioides_massiliensis_GD13.RAST.CDS.12 or Nocardioides_massiliensis_GD13.RAST.CDS.2924 | -
acetylglutamate kinase | N-acetyl-L-glutamate(2-) + ATP => N-acetyl-L-gamma-glutamyl phosphate(3-) + ADP | cytoplasm | 2.7.2.8 | Nocardioides_massiliensis_GD13.RAST.CDS.2923 | -
ornithine transaminase | 2-Oxoglutarate + Ornithine => L-Glutamate 5-semialdehyde + L-glutamate | cytoplasm | 2.6.1.13 | Nocardioides_massiliensis_GD13.RAST.CDS.3463 | -
agmatinase | agmatinium(2+) + H2O => Putrescine + Urea | cytoplasm | 3.5.3.11 | Nocardioides_massiliensis_GD13.RAST.CDS.2469 | -
allophanate hydrolase | Allophanate + H2O + 3 H+ => 2 CO2 + 2 Ammonium | cytoplasm | 3.5.1.54 | Nocardioides_massiliensis_GD13.RAST.CDS.3842 and Nocardioides_massiliensis_GD13.RAST.CDS.3841 | -
amidase | 4-Guanidinobutanamide + H2O => 4-Guanidinobutanoate + Ammonium | cytoplasm | 3.5.1.4 | Nocardioides_massiliensis_GD13.RAST.CDS.662 | -
amidase | H2O + 2-Phenylacetamide => Ammonium + phenylacetate | cytoplasm | 3.5.1.4 | Nocardioides_massiliensis_GD13.RAST.CDS.662 | -
amidase | Acetamide + H2O => Acetate + Ammonium | cytoplasm | 3.5.1.4 | Nocardioides_massiliensis_GD13.RAST.CDS.662 | -
amidase | Acrylamide + H2O => acrylate + Ammonium | cytoplasm | 3.5.1.4 | Nocardioides_massiliensis_GD13.RAST.CDS.662 | -
Arginine deiminase | L-arginine + H2O => L-citrulline + Ammonium | cytoplasm | 3.5.3.6 | Nocardioides_massiliensis_GD13.RAST.CDS.682 | -
Carbamate kinase | ATP + CO2 + Ammonium <=> ADP + Carbamoyl phosphate + 2 H+ | cytoplasm | 2.7.2.2 | Nocardioides_massiliensis_GD13.RAST.CDS.48 | -
L-Erythro-4-Hydroxyglutamate:2-Oxoglutarate Aminotransferase | 2-Oxoglutarate + erythro-4-hydroxy-L-glutamate(1-) => 4-hydroxy-2-oxoglutarate(2-) + L-glutamate | cytoplasm | 2.6.1.1 | Nocardioides_massiliensis_GD13.RAST.CDS.3705 | -
methylthioadenosine nucleosidase | 5-Methylthioadenosine + H2O => 5-Methylthio-D-ribose + Adenine | cytoplasm | 3.2.2.16 | Nocardioides_massiliensis_GD13.RAST.CDS.2631 and Nocardioides_massiliensis_GD13.RAST.CDS.2631 | -
L-ProlineNADP+ 5-oxidoreductase | NADP+ + L-proline <=> 1-Pyrroline-5-carboxylate + 2 H+ + NADPH | cytoplasm | 1.5.1.2 | Nocardioides_massiliensis_GD13.RAST.CDS.3724 | -
L-ProlineNAD+ 5-Oxidoreductase | NAD+ + L-proline => 1-Pyrroline-5-carboxylate + 2 H+ + NADH | cytoplasm | 1.5.1.2, 1.5.99.8 | Nocardioides_massiliensis_GD13.RAST.CDS.3724 | -
Proline Dehydrogenase | FAD + L-proline => 1-Pyrroline-5-carboxylate + FADH2 + H+ | cytoplasm | 1.5.-.-, 1.5.99.8 | Nocardioides_massiliensis_GD13.RAST.CDS.3725 | -
Proline dehydrogenase (trans-4-Hydroxy-L-proline) | trans-4-hydroxy-L-proline + FAD <=> L-1-Pyrroline-3-hydroxy-5-carboxylate + FADH2 + H+ | cytoplasm | 1.5.99.8 | Nocardioides_massiliensis_GD13.RAST.CDS.3725 | -

Subsystem: Arginine and proline metabolism